Molybdopterin biosynthesis in Cognatiyoonia sediminum

Class: Cofactor biosynthesis. Proteins placed by automatic annotation (unreviewed entries).

Member: molybdopterin synthase (EC 2.8.1.12). Genes: SAMN05444003_1963 (A0A1M5Q060)
  2 [molybdopterin-synthase sulfur-carrier protein]-C-terminal-Gly-aminoethanethioate + cyclic pyranopterin phosphate + H2O = molybdopterin + 2 [molybdopterin-synthase sulfur-carrier protein]-C-terminal Gly-Gly + 2 H(+) [RHEA:26333]
Member: molybdopterin molybdotransferase (EC 2.10.1.1). Genes: SAMN05444003_0373 (A0A1M5LLX0), SAMN05444003_1893 (A0A1M5PWX9)
  adenylyl-molybdopterin + molybdate = Mo-molybdopterin + AMP + H(+) [RHEA:35047]
Member: GTP 3',8-cyclase (EC 4.1.99.22). Genes: moaA (SAMN05444003_1034, A0A1M5MV75)
  GTP + AH2 + S-adenosyl-L-methionine = (8S)-3',8-cyclo-7,8-dihydroguanosine 5'-triphosphate + 5'-deoxyadenosine + L-methionine + A + H(+) [RHEA:49576]
Member: cyclic pyranopterin monophosphate synthase (EC 4.6.1.17). Genes: moaC (SAMN05444003_0374, A0A1M5LMH4)
  (8S)-3',8-cyclo-7,8-dihydroguanosine 5'-triphosphate = cyclic pyranopterin phosphate + diphosphate [RHEA:49580]
Other members. Genes: SAMN05444003_0299 (A0A1M5LHZ3), SAMN05444003_1864 (A0A1M5PV99)
